Pathway: Carbon fixation pathways in prokaryotes - Propionibacterium freudenreichii subsp. shermanii CIRM-BIA1
KEGG pathway pfr00720
Organism: Propionibacterium freudenreichii subsp. shermanii CIRM-BIA1 (Prokaryotes > Bacteria > Actinomycetota > Propionibacterium)
Projected from a reference pathway through KEGG orthologs, so not all of it need apply to this organism.
Class: Metabolism > Energy metabolism

[Phosphate acetyltransferase-acetate kinase pathway, acetyl-CoA => acetate (module M00579, complete in this genome)]
Step 1: Acetyl-CoA <=> Acetyl phosphate. Acetyl-CoA + Orthophosphate <=> CoA + Acetyl phosphate (R00230, EC 2.3.1.8). Catalysed by phosphate acetyltransferase: pta (PFREUD_00700).
Step 2: Acetyl phosphate <=> Acetate. ATP + Acetate <=> ADP + Acetyl phosphate (R00315, EC 2.7.2.1). Catalysed by acetate kinase: ackA (PFREUD_00690).

[Reductive citrate cycle (Arnon-Buchanan cycle) (module M00173, partly present)]
Step 1: Acetyl-CoA => Pyruvate. 2 Reduced ferredoxin + Acetyl-CoA + CO2 + 2 H+ <=> 2 Oxidized ferredoxin + Pyruvate + CoA (R01196, EC 1.2.7.1, 1.2.7.11). Catalysed by 2-oxoglutarate/2-oxoacid ferredoxin oxidoreductase subunit alpha: PFREUD_05350; 2-oxoglutarate/2-oxoacid ferredoxin oxidoreductase subunit beta: PFREUD_05340; pyruvate-ferredoxin/flavodoxin oxidoreductase: nifJ1 (PFREUD_01840), nifJ2 (PFREUD_07070). Alternatively: Pyruvate + CoA + Oxidized flavodoxin <=> Acetyl-CoA + CO2 + Reduced flavodoxin (R10866, EC 1.2.8.1). Catalysed by pyruvate-ferredoxin/flavodoxin oxidoreductase: nifJ1, nifJ2.
Step 2: Pyruvate => Phosphoenolpyruvate. ATP + Pyruvate + Orthophosphate <=> AMP + Phosphoenolpyruvate + Diphosphate (R00206, EC 2.7.9.1). Catalysed by pyruvate, orthophosphate dikinase: ppdk (PFREUD_03230).
Step 3: Phosphoenolpyruvate => Oxaloacetate. Reaction R00345. No gene is listed for this step.
Step 4: Oxaloacetate => (S)-Malate. (S)-Malate + NAD+ <=> Oxaloacetate + NADH + H+ (R00342, EC 1.1.1.37). Catalysed by malate dehydrogenase: mdh (PFREUD_06860).
Step 5: (S)-Malate <=> Fumarate. (S)-Malate <=> Fumarate + H2O (R01082, EC 4.2.1.2). Catalysed by fumarate hydratase, class II: fumC (PFREUD_16300).
Step 6: Fumarate <=> Succinate. Quinone + Succinate <=> Hydroquinone + Fumarate (R02164, EC 1.3.5.1). Catalysed by succinate dehydrogenase flavoprotein subunit: sdhA (PFREUD_09250), sdhA3 (PFREUD_14310); succinate dehydrogenase iron-sulfur subunit: sdhB (PFREUD_09260), sdhB3 (PFREUD_14300); succinate dehydrogenase cytochrome b subunit: sdhC1 (PFREUD_09240), sdhC2 (PFREUD_14320).
Step 7: Succinate => Succinyl-CoA. Reaction R00405. No gene is listed for this step.
Step 8: Succinyl-CoA => 2-Oxoglutarate. 2 Reduced ferredoxin + Succinyl-CoA + CO2 + 2 H+ <=> 2 Oxidized ferredoxin + 2-Oxoglutarate + CoA (R01197, EC 1.2.7.11, 1.2.7.3). Catalysed by 2-oxoglutarate/2-oxoacid ferredoxin oxidoreductase subunit alpha: PFREUD_05350; 2-oxoglutarate/2-oxoacid ferredoxin oxidoreductase subunit beta: PFREUD_05340.
Step 9: 2-Oxoglutarate => Isocitrate. Isocitrate + NADP+ <=> 2-Oxoglutarate + CO2 + NADPH + H+ (R00267, EC 1.1.1.42). Catalysed by isocitrate dehydrogenase: icd (PFREUD_06870).
Step 10: Isocitrate => cis-Aconitate. Isocitrate <=> cis-Aconitate + H2O (R01900, EC 4.2.1.3). Catalysed by aconitate hydratase A / 2-methylisocitrate dehydratase: acn (PFREUD_12590).
Step 11: cis-Aconitate => Citrate. Citrate <=> cis-Aconitate + H2O (R01325, EC 4.2.1.3). Catalysed by aconitate hydratase A / 2-methylisocitrate dehydratase: acn.
Step 12: Citrate => (3S)-Citryl-CoA. Reaction R01322. No gene is listed for this step.
Step 13: (3S)-Citryl-CoA => Oxaloacetate + Acetyl-CoA. Reaction R00354. No gene is listed for this step.

[Further reactions]
- (S)-Methylmalonyl-CoA => (R)-Methylmalonyl-CoA. (R)-Methylmalonyl-CoA <=> (S)-Methylmalonyl-CoA (R02765, EC 5.1.99.1). Catalysed by methylmalonyl-CoA/ethylmalonyl-CoA epimerase: PFREUD_10590.
- (R)-Methylmalonyl-CoA <=> Succinyl-CoA (R00833, EC 5.4.99.2). Catalysed by methylmalonyl-CoA mutase: mutB (PFREUD_07650), mutA (PFREUD_07660).
- Acetoacetyl-CoA => Acetyl-CoA. 2 Acetyl-CoA <=> CoA + Acetoacetyl-CoA (R00238, EC 2.3.1.9). Catalysed by acetyl-CoA C-acetyltransferase: mmgA (PFREUD_02820).
- Formate + Tetrahydrofolate => 10-Formyltetrahydrofolate. Tetrahydrofolate + Formate + ATP <=> ADP + Orthophosphate + 10-Formyltetrahydrofolate (R00943, EC 6.3.4.3). Catalysed by formate--tetrahydrofolate ligase: fhs (PFREUD_04720).
- 10-Formyltetrahydrofolate => 5,10-Methenyltetrahydrofolate. 5,10-Methenyltetrahydrofolate + H2O <=> 10-Formyltetrahydrofolate + H+ (R01655, EC 3.5.4.9). Catalysed by methylenetetrahydrofolate dehydrogenase (NADP+) / methenyltetrahydrofolate cyclohydrolase: folD (PFREUD_06840).
- 5,10-Methenyltetrahydrofolate => 5,10-Methylenetetrahydrofolate. 5,10-Methylenetetrahydrofolate + NADP+ <=> 5,10-Methenyltetrahydrofolate + NADPH (R01220, EC 1.5.1.5). Catalysed by methylenetetrahydrofolate dehydrogenase (NADP+) / methenyltetrahydrofolate cyclohydrolase: folD.
- 5,10-Methylenetetrahydrofolate => 5-Methyltetrahydrofolate. 5-Methyltetrahydrofolate + NAD+ <=> 5,10-Methylenetetrahydrofolate + NADH + H+ (R07168, EC 1.5.1.54). Catalysed by methylenetetrahydrofolate reductase (NADH): metF (PFREUD_15670).

[Modules complete in this genome]
- Phosphate acetyltransferase-acetate kinase pathway, acetyl-CoA => acetate (M00579)
